Terpenoid backbone biosynthesis in unclassified Fournierella (metagenomic species pangenome msp_0583)
Subsystem of Gut microbiome atlas model msp_0583, a genome-scale metabolic model of unclassified Fournierella (metagenomic species pangenome msp_0583). It holds 15 reactions.
The model file names no subsystems; reactions are grouped by the subsystem or pathway that their identifiers have in BiGG, VMH, KEGG or MetaCyc, so a group may be only a fragment of its pathway.

reaction | equation | compartment | EC | gene rule | PMID
(R)-Mevalonate:NAD+ oxidoreductase (CoA-acetylating) | 2 NAD + CoA + Mevalonic acid ⇌ 2 NADH + 2 H+ + HMG-CoA | cytosol | 1.1.1.88 | - | -
ATP:(R)-mevalonate 5-phosphotransferase | ATP + Mevalonic acid → ADP + 5-phosphomevalonate | cytosol | 2.7.1.36 | - | -
ATP:(R)-5-phosphomevalonate phosphotransferase | ATP + 5-phosphomevalonate ⇌ ADP + 5-diphosphomevalonate | cytosol | 2.7.4.2 | - | -
ATP:(R)-5-diphosphomevalonate carboxy-lyase (dehydrating) | ATP + 5-diphosphomevalonate → ADP + Phosphate + CO2 + Isopentenyldiphosphate | cytosol | 4.1.1.33 | - | -
Isopentenyl-diphosphate delta3-delta2-isomerase | Isopentenyldiphosphate ⇌ DMAPP | cytosol | 5.3.3.2 | - | -
Dimethylallyl-diphosphate:isopentenyl-diphosphate | Isopentenyldiphosphate + DMAPP → PPi + Geranyldiphosphate | cytosol | 2.5.1.1, 2.5.1.10, 2.5.1.29 | - | -
Geranyl-diphosphate:isopentenyl-diphosphate geranyltrans-transferase | Isopentenyldiphosphate + Geranyldiphosphate → PPi + Farnesyldiphosphate | cytosol | 2.5.1.1, 2.5.1.10, 2.5.1.29 | - | -
trans,trans-Farnesyl-diphosphate:isopentenyl-diphosphate | Isopentenyldiphosphate + Farnesyldiphosphate → PPi + Geranylgeranyl diphosphate | cytosol | 2.5.1.29 | - | -
decaprenyl synthase | 7 Isopentenyldiphosphate + Farnesyldiphosphate → 7 PPi + all trans Decaprenyl diphosphate | cytosol | 2.5.1.91 | - | -
di-trans,poly-cis-Decaprenyl-diphosphate:isopentenyl-diphosphate | 7 Isopentenyldiphosphate + trans,trans,cis-Geranylgeranyl diphosphate → 7 PPi + Bactoprenyl diphosphate | cytosol | 2.5.1.31 | - | -
ATP: 4-(Cytidine 5'-diphospho)-2-C-methyl-D-erythritol | ATP + 4--cytidine5-diphospho-2-C-methyl-D-erythritol ⇌ ADP + 2-phospho-4--cytidine5-diphospho-2-C-methyl-D-erythritol | cytosol | 2.7.1.148 | - | -
2-Phospho-4-(cytidine 5'-diphospho)-2-C-methyl-D-erythritol | CMP + 2-C-methyl-D-erythritol2-4-cyclodiphosphate → 2-phospho-4--cytidine5-diphospho-2-C-methyl-D-erythritol | cytosol | 4.6.1.12 | - | -
1-Deoxy-D-xylulose-5-phosphate isomeroreductase | NADP + 2-C-methyl-D-erythritol4-phosphate ⇌ NADPH + H+ + 1-deoxy-D-xylulose5-phosphate | cytosol | 1.1.1.267 | - | -
isopentenyl-diphosphate:NAD(P)+ oxidoreductase | NADPH + H+ + 1-Hydroxy-2-methyl-2-butenyl 4-diphosphate → H2O + NADP + Isopentenyldiphosphate | cytosol | 1.17.1.2 | - | -
1-hydroxy-2-methyl-2-(E)-butenyl 4-diphosphate reductase (dmpp) | NADH + H+ + 1-Hydroxy-2-methyl-2-butenyl 4-diphosphate → H2O + NAD + DMAPP | cytosol | 1.17.1.2 | - | -